One subsystem of EMBL GEMs Algoriphagus machipongonensis PR1, a genome-scale metabolic model of Algoriphagus machipongonensis PR1: 9 reactions and 7 genes.
The model file names no subsystems; reactions are grouped by the subsystem or pathway that their identifiers have in BiGG, VMH, KEGG or MetaCyc, so a group may be only a fragment of its pathway.

1. Agmatine deaminase, EC 3.5.3.12
   Agmatine + H2O => H+ + Ammonium + N-Carbamoylputrescine  (cytosol)
   Genes: WP_008199642.1

2. N-carbamoylputrescine amidohydrolase
   2 H+ + 2 H2O + N-Carbamoylputrescine => Bicarbonate + Ammonium + Putrescine  (cytosol)
   Genes: WP_008199640.1

3. Allantoinase, EC 3.5.2.5
   Allantoin + H2O => Allantoate + H+  (cytosol)
   Genes: WP_008202362.1 or WP_040302555.1

4. GLYCL 2, EC 2.1.2.10
   CO2 + 5,10-Methylenetetrahydrofolate + NADH + Ammonium => Glycine + NAD+ + 5,6,7,8-Tetrahydrofolate  (cytosol)
   Genes: WP_008201870.1

5. Carboxylic acid dissociation
   CO2 + H2O <=> Carbonic acid  (cytosol)
   Genes: WP_008200773.1

6. Ferredoxin-nitrate reductase, EC 1.7.7.2
   2 H+ + Nitrate + 2 Reduced ferredoxin => H2O + Nitrite + 2 Oxidized ferredoxin  (cytosol)
   Genes: WP_008197942.1

7. Nitrite Reductase (Ubiquinole-8, periplasm)
   3 Ubiquinol-8 [cytosol] + 2 H+ [periplasm] + Nitrite [periplasm] => 3 Ubiquinone-8 [cytosol] + 2 H2O [periplasm] + Ammonium [periplasm]

8. Nitrite Reductase (Menaquinole-8, periplasm)
   3 Menaquinol 8 [cytosol] + 2 H+ [periplasm] + Nitrite [periplasm] => 3 Menaquinone 8 [cytosol] + 2 H2O [periplasm] + Ammonium [periplasm]

9. Ureidoglycolate hydrolase, EC 3.5.3.19
   2 H+ + H2O + (-)-Ureidoglycolate => CO2 + Glyoxylate + 2 Ammonium  (cytosol)

Genes: WP_008199642.1, WP_008202362.1, WP_040302555.1, WP_008199640.1, WP_008201870.1, WP_008200773.1, WP_008197942.1

Subsystem: Nitrogen metabolism